Clusters of the STRING functional association network
Organism: Vibrio mediterranei
Each line gives the genes, then the name.

SBO12380.1, SBO12381.1, SBO12382.1, SBO12383.1, SBO12384.1 -> Type II transport protein GspH, and Pilus assembly
mreD, yhdE, rng, SBO10106.1, SBO10107.1 -> Mixed, incl. Maf-like protein, and Ribonuclease E/G family
SBO12054.1, tcpE, tcpT, SBO12058.1, SBO12059.1, SBO12060.1, bfpB, SBO12062.1, SBO12063.1, tcpA -> Mixed, incl. Type II/IV secretion system protein, and Bacterial type II and III secretion system protein
SBO12058.1, SBO12059.1, SBO12060.1, SBO12062.1, SBO12063.1 -> Uncharacterized
dnaJ_1, dnaK_1, rpoS_1, rpoS_3, clpA, clpS, htpG, rpoN, rpoD, greA_2, cueR, trxA_1, gyrA, lon_2, clpX, clpP, dnaJ_2, dnaK_2, ibpA_1, rpoS_4, SBO11598.1, dnaK_3, dnaK_4, SBO11601.1, clpB_2, rpoS_5, parC, parE, yacG, rsd, hslU, hslV, grpE, dnaK_5, dnaJ_3, hslO, hslR, zntR_2, groS, groL, rpoH_1, rpoH_2, gyrB, ibpA_2 -> Mixed, incl. Protein folding, and Sigma factor activity
SBO08045.1, SBO08100.1, yofA_1, SBO08161.1, SBO08162.1, SBO09395.1, SBO09406.1, SBO09720.1, nrdR, truC, SBO09772.1, SBO09773.1, SBO09774.1, SBO10433.1, nrdA, nrdB, ascD, cspG_3, SBO10449.1, SBO10464.1, SBO10465.1, SBO11417.1, SBO11493.1, SBO11565.1, norM_7, SBO11567.1, SBO11693.1, SBO11784.1, SBO11885.1, SBO12215.1, SBO12216.1 -> Mostly uncharacterized, incl. Ribonucleoside-diphosphate reductase complex, and Transposase activity
SBO08045.1, SBO09395.1, SBO09720.1, nrdR, truC, SBO09772.1, SBO09773.1, SBO09774.1, SBO10433.1, nrdA, nrdB, ascD, cspG_3, SBO10449.1, SBO10465.1, SBO11417.1, SBO11493.1, SBO11784.1, SBO12215.1, SBO12216.1 -> Mixed, incl. Ribonucleoside-diphosphate reductase complex, and Transposase activity
SBO08045.1, SBO09395.1, SBO09720.1, SBO10433.1, nrdA, nrdB, ascD, cspG_3, SBO10449.1, SBO10465.1, SBO11417.1, SBO11493.1, SBO11784.1, SBO12215.1, SBO12216.1 -> Mixed, incl. Ribonucleoside-diphosphate reductase complex, and Transposase activity
SBO09395.1, SBO11417.1, SBO11784.1, SBO12215.1, SBO12216.1 -> Protein of unknown function DUF2750, and Transposase activity
dnaJ_1, dnaK_1, clpA, clpS, htpG, rpoD, cueR, trxA_1, lon_2, clpX, clpP, dnaJ_2, dnaK_2, ibpA_1, dnaK_3, clpB_2, hslU, hslV, grpE, dnaK_5, dnaJ_3, hslO, hslR, zntR_2, groS, groL, ibpA_2 -> Mixed, incl. Stress response, and ATP-dependent protein folding chaperone
SBO10433.1, nrdA, nrdB, ascD, cspG_3, SBO10449.1 -> Mixed, incl. Ribonucleoside-diphosphate reductase complex, and Protein of unknown function DUF1289
nrdR, truC, SBO09772.1, SBO09773.1, SBO09774.1 -> Mixed, incl. ATP cone domain, and tRNA pseudouridine synthase activity
SBO08100.1, yofA_1, SBO09406.1, SBO10464.1, SBO11565.1, SBO11693.1, SBO11885.1 -> Mixed, incl. ACT domain, and Protein of unknown function, DUF
dnaJ_1, dnaK_1, clpA, clpS, htpG, trxA_1, lon_2, clpX, clpP, dnaJ_2, dnaK_2, dnaK_3, clpB_2, hslU, hslV, grpE, dnaK_5, dnaJ_3, groS, groL, ibpA_2 -> ATP-dependent protein folding chaperone, and Stress response
SBO08197.1, SBO09806.1, SBO09807.1, yajL, csdA_2, csdE, tcdA, mltA, SBO09814.1, csd, SBO11887.1 -> Mixed, incl. Iron-sulfur cluster assembly, and ThiF family
csdA_2, csdE, tcdA, mltA, SBO09814.1 -> Mixed, incl. ThiF family, and RlpA-like domain superfamily
dnaJ_1, dnaK_1, htpG, trxA_1, dnaJ_2, dnaK_2, dnaK_3, clpB_2, hslU, hslV, grpE, dnaK_5, dnaJ_3, groS, groL -> ATP-dependent protein folding chaperone, and DnaJ molecular chaperone homology domain
desVI, SBO08915.1, sixA, ptrA_1, tamA, tamB, SBO09942.1, SBO09943.1, SBO10578.1, ubiG_4, SBO10676.1, SBO10677.1, SBO10678.1, SBO10679.1, SBO10681.1, SBO10682.1, sohB, yciK, SBO10721.1, SBO11086.1, SBO11087.1, SBO11496.1, SBO12003.1, SBO12004.1, rsmC -> Mostly uncharacterized, incl. TAM protein secretion complex, and tRNA-(MS[2]IO[6]A)-hydroxylase (MiaE)
desVI, SBO08915.1, SBO10578.1, ubiG_4, SBO11086.1, SBO11087.1, SBO11496.1, SBO12003.1, SBO12004.1, rsmC -> Mixed, incl. Thylakoid, and RDD family
desVI, SBO08915.1, SBO10578.1, ubiG_4, SBO11496.1 -> Mixed, incl. Thylakoid, and RDD family
dnaJ_1, dnaK_1, htpG, dnaJ_2, dnaK_2, grpE, dnaK_5, dnaJ_3, groS, groL -> Unfolded protein binding, and ATPase regulator activity
grpE, dnaK_5, dnaJ_3, groS, groL -> ATP-dependent protein folding chaperone, and Heat shock protein binding
sixA, ptrA_1, SBO10676.1, SBO10677.1, SBO10678.1, SBO10679.1, SBO10681.1, SBO10682.1, sohB, yciK, SBO10721.1 -> Mixed, incl. tRNA-(MS[2]IO[6]A)-hydroxylase (MiaE), and Peptidase family S49
sixA, ptrA_1, SBO10679.1, sohB, yciK, SBO10721.1 -> Mixed, incl. Peptidase family S49, and Regulation of signaling
SBO09269.1, SBO09317.1, SBO09318.1, SBO09319.1, SBO10730.1, SBO10731.1, SBO10799.1, SBO10800.1, SBO10802.1, puuR_4, mepA_4, SBO11339.1, tyrR, ydaF_5, SBO11343.1, SBO11344.1, SBO11359.1 -> Mostly uncharacterized, incl. Putative zinc- or iron-chelating domain, and dUMP metabolic process
SBO09269.1, SBO09317.1, SBO09318.1, SBO09319.1, puuR_4, mepA_4, SBO11339.1, tyrR, ydaF_5, SBO11343.1, SBO11344.1, SBO11359.1 -> Mostly uncharacterized, incl. dUMP metabolic process, and Hedgehog signalling/DD-peptidase zinc-binding domain superfamily
SBO09269.1, SBO11339.1, tyrR, ydaF_5, SBO11343.1, SBO11344.1 -> Mixed, incl. dUMP metabolic process, and PAS fold
SBO09317.1, SBO09318.1, SBO09319.1, puuR_4, mepA_4, SBO11359.1 -> Mixed, incl. Hedgehog signalling/DD-peptidase zinc-binding domain superfamily, and Cupin 2, conserved barrel
SBO10730.1, SBO10731.1, SBO10799.1, SBO10800.1, SBO10802.1 -> Putative zinc- or iron-chelating domain, and Conserved hypothetical protein 698
rnb, SBO08202.1, ycdX_1, SBO08204.1, SBO08205.1, SBO08207.1, yccS_1, SBO08211.1, SBO08832.1, SBO11900.1, SBO11901.1, grxA, yccS_2, SBO12724.1, SBO13001.1, SBO13003.1, yhhQ -> Mixed, incl. FUSC-like inner membrane protein yccS, and EamA domain
rnb, SBO08832.1, SBO11900.1, SBO11901.1, grxA, yccS_2, SBO12724.1, SBO13001.1, SBO13003.1, yhhQ -> Mixed, incl. EamA domain, and Glutaredoxin subgroup
rnb, SBO11900.1, SBO11901.1, grxA, yhhQ -> Mixed, incl. Glutaredoxin subgroup, and Exoribonuclease II activity
SBO08202.1, ycdX_1, SBO08204.1, SBO08205.1, SBO08207.1 -> Mixed, incl. RNA-binding S4 domain superfamily, and DNA polymerase alpha chain like domain
lon_1, SBO08665.1, ygjV_1, SBO08667.1, smc_1, SBO08669.1, SBO08947.1, ygjV_3, SBO09585.1, yqgF, SBO09997.1, dns, sprT, SBO10002.1, SBO10586.1, yhaH_2, SBO11647.1, SBO11648.1, SBO11649.1, SBO11874.1, SBO11878.1, SBO11879.1, SBO12537.1, SBO12927.1, SBO12928.1 -> Mostly uncharacterized, incl. Protein of unknown function (DUF805), and Bacterial inner membrane protein
lon_1, SBO08665.1, ygjV_1, SBO08667.1, smc_1, SBO08669.1, SBO08947.1, ygjV_3, yqgF, SBO09997.1, dns, sprT, SBO10002.1, SBO10586.1 -> Mixed, incl. Bacterial inner membrane protein, and RNA capping
lon_1, SBO08665.1, SBO08667.1, smc_1, SBO08669.1 -> Mixed, incl. LonB-like, AAA domain, and Universal stress protein A family
yqgF, SBO09997.1, dns, sprT, SBO10002.1 -> Mixed, incl. RNA capping, and Ribonucleoside-diphosphate reductase activity
SBO09585.1, yhaH_2, SBO11647.1, SBO11648.1, SBO11649.1, SBO11874.1, SBO11878.1, SBO11879.1, SBO12537.1, SBO12927.1, SBO12928.1 -> Mixed, incl. Protein of unknown function (DUF805), and DDE transposase sub-family
yhaH_2, SBO11647.1, SBO11648.1, SBO11649.1, SBO12537.1 -> Protein of unknown function (DUF805), and Amidase activity
SBO08198.1, SBO08199.1, bigR_1, tyrP, sdaB, SBO09329.1, nudL, sdaC, sdaA, SBO09734.1, bigR_2, SBO09862.1, SBO09863.1, SBO09864.1, serB, SBO10372.1, SBO10374.1, SBO10375.1, SBO10376.1, SBO10899.1, SBO11440.1, SBO11441.1, tusE, mtr, tnaA, SBO11915.1, bcr_4, rsuA, SBO11919.1, mprA_2, phoQ, tlyC_2, psd, yhaO, tusA, SBO12843.1, pssA, tusB, tusC, tusD, SBO13019.1, slyX -> Mostly uncharacterized, incl. Sulfur relay system, and Cellulose binding
